Organism: Granulosicoccus antarcticus IMCC3135, genome GCF_002215215.1 (Gammaproteobacteria); 12 of 18 orthologous groups of one pathway present.

- Glk, Glucokinase (COG0837; EC 2.7.1.2): IMCC3135_RS11755 (WP_088917779.1, 319 aa)
- Pgi, Glucose-6-phosphate isomerase (COG0166; EC 5.3.1.9): IMCC3135_RS25690 (WP_088920187.1, 550 aa)
- RbsK, 6-phosphofructokinase, ribokinase family (COG0524; EC 2.7.1.11): IMCC3135_RS05960 (WP_205737927.1, 301 aa), IMCC3135_RS06990 (WP_088916955.1, 311 aa), IMCC3135_RS12015 (WP_157735937.1, 317 aa), IMCC3135_RS16300 (WP_088918587.1, 630 aa), IMCC3135_RS21145 (WP_088919403.1, 339 aa), IMCC3135_RS21370 (WP_088919445.1, 314 aa), IMCC3135_RS26705 (WP_088920369.1, 296 aa), IMCC3135_RS26875 (WP_205737727.1, 294 aa), IMCC3135_RS27330 (WP_088920478.1, 330 aa), IMCC3135_RS32270 (WP_157736482.1, 312 aa), IMCC3135_RS33425 (WP_088921535.1, 312 aa)
- Fba, Fructose bisphosphate aldolase, class II (COG0191; EC 4.1.2.13): IMCC3135_RS21135 (WP_088919401.1, 277 aa), IMCC3135_RS33430 (WP_088921536.1, 306 aa)
- Fba1, Fructose bisphosphate aldolase, class I (COG3588; EC 4.1.2.13): IMCC3135_RS10625 (WP_088921792.1, 183 aa)
- FbaB, Fructose bisphosphate aldolase, class IA (COG1830; EC 4.1.2.13): IMCC3135_RS07370 (WP_088917020.1, 349 aa)
- TpiA, Triosephosphate isomerase (COG0149; EC 5.3.1.1): IMCC3135_RS10880 (WP_088917624.1, 259 aa)
- GapA, Glyceraldehyde-3-phosphate dehydrogenase (COG0057; EC 1.2.1.12): IMCC3135_RS07360 (WP_088917019.1, 334 aa), IMCC3135_RS14490 (WP_088921857.1, 336 aa), IMCC3135_RS21250 (WP_088919422.1, 482 aa)
- Pgk, 3-phosphoglycerate kinase (COG0126; EC 2.7.2.3): IMCC3135_RS07365 (WP_088921728.1, 390 aa)
- GpmI, Phosphoglycerate mutase, BPG-independent (COG0696; EC 5.4.2.12): IMCC3135_RS31710 (WP_088921239.1, 512 aa)
- Eno, Enolase (COG0148; EC 4.2.1.11): IMCC3135_RS16440 (WP_088918613.1, 438 aa), IMCC3135_RS19630 (WP_205737622.1, 133 aa), IMCC3135_RS23500 (WP_088919812.1, 428 aa)
- PykF, Pyruvate kinase (COG0469; EC 2.7.1.40): IMCC3135_RS14170 (WP_088918222.1, 483 aa)
Not found in this genome: Hxk (COG5026), OxdD (COG2140), PfkA (COG0205), Pfk2 (COG4809), GpmA (COG0588), ApgM (COG3635)

Pathway or system: Glycolysis.
